Organism: Hyphobacterium CCMP332, genome GCF_014323565.1 (Alphaproteobacteria); 17 of 20 orthologous groups of one pathway present.

- PurF, Glutamine phosphoribosylpyrophosphate amidotransferase (COG0034; EC 2.4.2.14): HXX25_RS03730 (WP_187167173.1, 490 aa)
  5-phospho-beta-D-ribosylamine + L-glutamate + diphosphate = 5-phospho-alpha-D-ribose 1-diphosphate + L-glutamine + H2O
- PurD, Phosphoribosylamine-glycine ligase (COG0151; EC 6.3.4.13): HXX25_RS08310 (WP_187165472.1, 426 aa)
  5-phospho-beta-D-ribosylamine + glycine + ATP = N(1)-(5-phospho-beta-D-ribosyl)glycinamide + ADP + phosphate + H(+)
- PurN, Folate-dependent phosphoribosylglycinamide formyltransferase (COG0299; EC 2.1.2.2): HXX25_RS03910 (WP_187167207.1, 190 aa)
  N(1)-(5-phospho-beta-D-ribosyl)glycinamide + (6R)-10-formyltetrahydrofolate = N(2)-formyl-N(1)-(5-phospho-beta-D-ribosyl)glycinamide + (6S)-5,6,7,8-tetrahydrofolate + H(+)
- PurT, Formate-dependent phosphoribosylglycinamide formyltransferase (COG0027; EC 2.1.2.-): HXX25_RS13530 (WP_233346920.1, 168 aa)
- PurL1, Phosphoribosylformylglycinamidine (FGAM) synthase, synthetase domain (COG0046; EC 6.3.5.3): HXX25_RS03035 (WP_187167054.1, 735 aa)
  N(2)-formyl-N(1)-(5-phospho-beta-D-ribosyl)glycinamide + L-glutamine + ATP + H2O = 2-formamido-N(1)-(5-O-phospho-beta-D-ribosyl)acetamidine + L-glutamate + ADP + phosphate + H(+)
- PurL2, Phosphoribosylformylglycinamidine (FGAM) synthase, glutamine amidotransferase domain (COG0047; EC 6.3.5.3): HXX25_RS03040 (WP_187167055.1, 220 aa)
  N(2)-formyl-N(1)-(5-phospho-beta-D-ribosyl)glycinamide + L-glutamine + ATP + H2O = 2-formamido-N(1)-(5-O-phospho-beta-D-ribosyl)acetamidine + L-glutamate + ADP + phosphate + H(+)
- PurS, Phosphoribosylformylglycinamidine (FGAM) synthase, PurS subunit (COG1828; EC 6.3.5.3): HXX25_RS03055 (WP_187167058.1, 79 aa)
  N(2)-formyl-N(1)-(5-phospho-beta-D-ribosyl)glycinamide + L-glutamine + ATP + H2O = 2-formamido-N(1)-(5-O-phospho-beta-D-ribosyl)acetamidine + L-glutamate + ADP + phosphate + H(+)
- PurM, Phosphoribosylaminoimidazole (AIR) synthetase (COG0150; EC 6.3.3.1): HXX25_RS03915 (WP_187167208.1, 342 aa)
  2-formamido-N(1)-(5-O-phospho-beta-D-ribosyl)acetamidine + ATP = 5-amino-1-(5-phospho-beta-D-ribosyl)imidazole + ADP + phosphate + H(+)
- PurK, Phosphoribosylaminoimidazole carboxylase (NCAIR synthetase) (COG0026; EC 6.3.4.18): HXX25_RS09645 (WP_187165714.1, 358 aa)
  5-amino-1-(5-phospho-beta-D-ribosyl)imidazole + hydrogencarbonate + ATP = 5-carboxyamino-1-(5-phospho-D-ribosyl)imidazole + ADP + phosphate + 2 H(+)
- PurE, Phosphoribosylcarboxyaminoimidazole (NCAIR) mutase (COG0041; EC 5.4.99.18): HXX25_RS09640 (WP_233346997.1, 152 aa)
  5-carboxyamino-1-(5-phospho-D-ribosyl)imidazole + H(+) = 5-amino-1-(5-phospho-D-ribosyl)imidazole-4-carboxylate
- PurC, Phosphoribosylaminoimidazole-succinocarboxamide (SAICAR) synthase (COG0152; EC 6.3.2.6): HXX25_RS03060 (WP_187167059.1, 253 aa)
  5-amino-1-(5-phospho-D-ribosyl)imidazole-4-carboxylate + L-aspartate + ATP = (2S)-2-[5-amino-1-(5-phospho-beta-D-ribosyl)imidazole-4-carboxamido]succinate + ADP + phosphate + 2 H(+)
- PurB, Adenylosuccinate lyase (COG0015; EC 4.3.2.2): HXX25_RS03105 (WP_187167068.1, 433 aa), HXX25_RS10170 (WP_187165811.1, 497 aa)
  (1) N(6)-(1,2-dicarboxyethyl)-AMP = fumarate + AMP. (2) (2S)-2-[5-amino-1-(5-phospho-beta-D-ribosyl)imidazole-4-carboxamido]succinate = 5-amino-1-(5-phospho-beta-D-ribosyl)imidazole-4-carboxamide + fumarate
- PurH, Phosphoribosylaminoimidazolecarboxamide formyltransferase (AICAR transformylase) (COG0138; EC 2.1.2.3): HXX25_RS12025 (WP_187166143.1, 529 aa)
  (6R)-10-formyltetrahydrofolate + 5-amino-1-(5-phospho-beta-D-ribosyl)imidazole-4-carboxamide = 5-formamido-1-(5-phospho-D-ribosyl)imidazole-4-carboxamide + (6S)-5,6,7,8-tetrahydrofolate
- PurA, Adenylosuccinate synthase (COG0104; EC 6.3.4.4): HXX25_RS00555 (WP_187166503.1, 429 aa)
  IMP + L-aspartate + GTP = N(6)-(1,2-dicarboxyethyl)-AMP + GDP + phosphate + 2 H(+)
- GuaB, IMP dehydrogenase/GMP reductase (COG0516; EC 1.1.1.205): HXX25_RS03605 (WP_187167149.1, 490 aa)
  IMP + NAD(+) + H2O = XMP + NADH + H(+)
- GuaA1, GMP synthase, glutamine amidotransferase domain (COG0518; EC 6.3.5.2): HXX25_RS03620 (WP_187167152.1, 522 aa)
  XMP + L-glutamine + ATP + H2O = GMP + L-glutamate + AMP + diphosphate + 2 H(+)
- GuaA2, GMP synthase, PP-ATPase domain/subunit (COG0519; EC 6.3.5.2): HXX25_RS03620 (WP_187167152.1, 522 aa)
  XMP + L-glutamine + ATP + H2O = GMP + L-glutamate + AMP + diphosphate + 2 H(+)
Not found in this genome: PurU (COG0788), PurP (COG1759), PurO (COG3363)

Pathway or system: Purine biosynthesis.
